Organism: Ceratophyllum demersum
Source: MapMan bin assignment (PLAZA 5.0)

Circadian clock system (47):
CDE10G0571, CDE02G0803, CDE04G1684, CDE09G0435, CDE05G1175, CDE07G1991, CDE02G2588, CDE11G0695, CDE04G0588, CDE05G0377, CDE09G0113, CDE04G2418, CDE04G0258, CDE05G1540, CDE07G0202, CDE07G1945, CDE02G4659, CDE04G0181, CDE03G0404, CDE12G0822, CDE12G0629, CDE02G4552, CDE02G0160, CDE12G0797, CDE04G1944,
CDE10G0594, CDE12G0772, CDE04G3361, CDE02G4466, CDE08G0117, CDE02G0080, CDE04G1505, CDE10G1254, CDE09G0992, CDE09G1270, CDE04G0747, CDE02G3056, CDE05G2141, CDE09G0055, CDE09G1025, CDE05G1104, CDE02G4099, CDE05G0620, CDE05G1510, CDE10G0467, CDE02G0386, CDE12G0618

TOR (Target Of Rapamycin) signalling (12):
CDE11G0770, CDE06G0012, CDE07G0848, CDE08G1577, CDE02G1949, CDE07G0410, CDE04G2152, CDE04G1751, CDE12G0125, CDE06G2849, CDE04G0687, CDE06G2553

UPR (Unfolded Protein Response) signalling (12):
CDE08G0069, CDE02G0091, CDE02G0707, CDE04G3410, CDE11G0704, CDE02G2925, CDE08G1650, CDE06G1749, CDE11G1075, CDE05G3165, CDE05G2672, CDE05G1732

RAM of Ace2 and Morphogenesis) signalling (12):
CDE01G0523, CDE02G0526, CDE02G1034, CDE03G0235, CDE04G1618, CDE04G2559, CDE04G3053, CDE04G3791, CDE05G1640, CDE06G0354, CDE07G0061, CDE10G0108

PpGpp (hyperphosphorylated guanylate) signalling (6):
CDE02G3697, CDE04G2782, CDE05G2394, CDE05G3664, CDE06G0396, CDE09G0061

Programmed Cell Death (PCD) system (37):
CDE05G0992, CDE06G2752, CDE05G1071, CDE12G0651, CDE12G0882, CDE07G1001, CDE12G0477, CDE12G0478, CDE04G2711, CDE11G1098, CDE02G0016, CDE06G0472, CDE03G0477, CDE10G0168, CDE08G1548, CDE10G1000, CDE02G0659, CDE04G1402, CDE05G1586, CDE09G0955, CDE11G1104, CDE06G2651, CDE01G0330, CDE10G1067, CDE12G0604,
CDE09G0124, CDE02G3747, CDE06G0009, CDE12G0326, CDE11G0838, CDE06G1010, CDE02G1967, CDE01G0582, CDE06G0199, CDE05G2048, CDE09G0554, CDE05G2725

SnRK1-kinase regulatory system (31):
CDE10G0317 CDE07G1620 CDE07G1595 CDE10G0615 CDE05G0698 CDE12G0773 CDE02G4068 CDE07G0442 CDE04G0841 CDE05G1367 CDE05G2787 CDE06G0781 CDE05G1334 CDE05G1343 CDE05G0061 CDE08G0246 CDE02G3756 CDE02G0199 CDE10G0700 CDE11G0202 CDE01G0552 CDE07G1467 CDE10G1242 CDE02G2193 CDE04G3696
CDE08G0356 CDE04G0971 CDE11G0797 CDE05G1121 CDE02G3087 CDE06G0312

Rop-GTPase regulatory system (54):
CDE02G2874, CDE05G2839, CDE02G1915, CDE06G2730, CDE01G0395, CDE05G2592, CDE07G0796, CDE05G3161, CDE09G1283, CDE06G0225, CDE10G0910, CDE01G0322, CDE02G2317, CDE05G3430, CDE04G1746, CDE11G1143, CDE04G0944, CDE02G1976, CDE10G0568, CDE05G1449, CDE08G0277, CDE08G1061, CDE05G1559, CDE05G1636, CDE06G2111,
CDE08G0478, CDE04G1015, CDE04G1239, CDE02G2703, CDE02G3259, CDE05G1643, CDE12G0201, CDE10G0185, CDE05G3108, CDE02G1518, CDE09G1337, CDE05G1344, CDE02G0466, CDE05G0763, CDE04G2466, CDE02G3760, CDE02G2138, CDE02G3314, CDE10G0551, CDE07G1173, CDE05G1866, CDE05G3001, CDE08G0995, CDE10G0657, CDE04G1280,
CDE05G2564, CDE04G0252, CDE04G0241, CDE08G1603

Phosphatidylinositol and inositol phosphate system (77):
CDE08G0180, CDE12G0602, CDE05G3554, CDE05G3177, CDE11G0675, CDE06G2241, CDE06G1135, CDE05G0167, CDE02G1637, CDE02G0153, CDE04G2443, CDE02G3026, CDE02G4785, CDE04G1727, CDE02G0327, CDE06G1292, CDE04G3754, CDE05G2033, CDE09G1015, CDE07G0142, CDE10G1239, CDE06G2725, CDE06G1169, CDE06G1246, CDE05G2830,
CDE05G1389, CDE07G1390, CDE06G2667, CDE04G1077, CDE10G0085, CDE06G1971, CDE05G0875, CDE04G3709, CDE11G1009, CDE01G0580, CDE02G3185, CDE05G3005, CDE02G1482, CDE10G0430, CDE08G1062, CDE02G3976, CDE10G1072, CDE02G1500, CDE05G2227, CDE04G1144, CDE05G2736, CDE04G0895, CDE05G0020, CDE07G1438, CDE04G1269,
CDE11G0616, CDE12G0923, CDE02G2674, CDE08G1237, CDE05G3648, CDE04G1603, CDE10G0865, CDE10G1197, CDE02G2546, CDE08G0980, CDE05G3531, CDE04G1405, CDE05G3213, CDE12G0108, CDE09G1327, CDE09G1125, CDE04G1539, CDE10G0249, CDE02G0754, CDE02G1177, CDE06G2592, CDE06G2538, CDE05G2036, CDE09G0162, CDE11G0831,
CDE08G1467, CDE06G2398

Pyrophosphate homeostasis (9):
CDE04G3648, CDE04G2953, CDE02G3561, CDE02G2456, CDE04G0564, CDE07G0051, CDE05G0089, CDE01G0209, CDE07G1052

Calcium-dependent signalling (100):
CDE08G1673, CDE06G1683, CDE11G0527, CDE02G2511, CDE07G0065, CDE08G1100, CDE04G3406, CDE03G0010, CDE06G1550, CDE06G1447, CDE11G1244, CDE02G3868, CDE02G2774, CDE04G2847, CDE04G2253, CDE05G2356, CDE04G3232, CDE04G2103, CDE02G2299, CDE02G3700, CDE06G0160, CDE12G0559, CDE04G1517, CDE04G0910, CDE05G0376,
CDE04G3489, CDE06G2074, CDE06G2707, CDE08G0257, CDE06G1963, CDE05G3318, CDE09G0784, CDE07G0306, CDE04G1718, CDE09G0601, CDE04G2708, CDE04G3572, CDE08G0509, CDE04G0737, CDE01G0124, CDE06G1785, CDE06G2445, CDE04G3551, CDE01G0757, CDE02G0423, CDE04G3231, CDE05G2849, CDE02G2397, CDE02G2380, CDE02G4745,
CDE11G0908, CDE06G1709, CDE04G1819, CDE05G3642, CDE05G2911, CDE11G0952, CDE05G2377, CDE05G2750, CDE05G0742, CDE02G1274, CDE10G1302, CDE04G1764, CDE02G1956, CDE05G2949, CDE04G3363, CDE06G1004, CDE04G2725, CDE02G0784, CDE07G0058, CDE07G1009, CDE02G2071, CDE12G0401, CDE04G1771, CDE03G0486, CDE10G0617,
CDE05G0004, CDE06G0885, CDE05G2111, CDE05G3232, CDE06G0462, CDE04G0222, CDE09G0798, CDE05G0766, CDE02G0329, CDE06G1887, CDE11G0709, CDE06G0121, CDE11G1117, CDE07G1115, CDE04G1770, CDE06G1868, CDE04G1919, CDE11G0002, CDE04G1793, CDE11G1011, CDE04G0771, CDE08G1476, CDE06G1531, CDE07G0932, CDE08G1447

PEB protein-dependent signalling (15):
CDE08G0342, CDE02G4747, CDE04G0870, CDE07G1997, CDE09G0072, CDE07G0153, CDE04G2824, CDE04G0197, CDE12G0184, CDE04G3088, CDE04G1323, CDE07G1490, CDE04G2967, CDE04G2275, CDE05G0938

G-protein-dependent signalling (11):
CDE02G1741, CDE03G0275, CDE04G2771, CDE04G3403, CDE05G0626, CDE05G1226, CDE05G1970, CDE05G2490, CDE06G0461, CDE06G1407, CDE11G1144

MapMan bin: Multi-process regulation
Identifier: 27
Child terms with annotated genes: Multi-process regulation > circadian clock system (47); Multi-process regulation > TOR (Target Of Rapamycin) signalling (12); Multi-process regulation > UPR (Unfolded Protein Response) signalling (12); Multi-process regulation > RAM (Regulation of Ace2 and Morphogenesis) signalling (12); Multi-process regulation > ppGpp (hyperphosphorylated guanylate) signalling (6); Multi-process regulation > Programmed Cell Death (PCD) system (37); Multi-process regulation > SnRK1-kinase regulatory system (31); Multi-process regulation > Rop-GTPase regulatory system (54); Multi-process regulation > phosphatidylinositol and inositol phosphate system (77); Multi-process regulation > pyrophosphate homeostasis (9); Multi-process regulation > calcium-dependent signalling (100); Multi-process regulation > PEB protein-dependent signalling (15); Multi-process regulation > G-protein-dependent signalling (11)
